Malonyl-CoA biosynthesis in Deinococcus radiodurans R1 = ATCC 13939 = DSM 20539

Class: Lipid metabolism. Proteins placed by automatic annotation (unreviewed entries).

Sub-pathway: malonyl-CoA from acetyl-CoA
Step 1 of 1: biotin carboxylase (EC 6.3.4.14). Genes: DR_0117 (Q9RY34)
  N(6)-biotinyl-L-lysyl-[protein] + hydrogencarbonate + ATP = N(6)-carboxybiotinyl-L-lysyl-[protein] + ADP + phosphate + H(+) [RHEA:13501]
Step 1 of 1: acetyl-CoA carboxytransferase (EC 2.1.3.15). Genes: accD (DR_1215, Q9RV15)
  N(6)-carboxybiotinyl-L-lysyl-[protein] + acetyl-CoA = N(6)-biotinyl-L-lysyl-[protein] + malonyl-CoA [RHEA:54728]
